Organism: Bacteroides fragilis NCTC 9343. Proteins placed by automatic annotation (unreviewed entries).

Sub-pathway: FMN from riboflavin (ATP route)
Step 1 of 1: riboflavin kinase (EC 2.7.1.26); FAD synthase (EC 2.7.7.2). Genes: ribF (BF9343_4040, A0A149NMK2)
  riboflavin + ATP = FMN + ADP + H(+) [RHEA:14357]
  FMN + ATP + H(+) = FAD + diphosphate [RHEA:17237]

Pathway: FMN biosynthesis (cofactor biosynthesis) in Bacteroides fragilis NCTC 9343.
